A KEGG organism pathway
Organism: Cupriavidus pauculus (Prokaryotes > Bacteria > Betaproteobacteria > Cupriavidus)
Derived from the reference map by orthology, which does not show that the pathway is active here.

[Reaction sequence 1]
1. 3-Phospho-D-glycerate => 3-Phosphonooxypyruvate. 3-Phospho-D-glycerate + NAD+ <=> 3-Phosphonooxypyruvate + NADH + H+ (R01513, EC 1.1.1.95). Catalysed by D-3-phosphoglycerate dehydrogenase / 2-oxoglutarate reductase: EHF44_05550, EHF44_18860, EHF44_26495, EHF44_27665.
2. 3-Phosphonooxypyruvate => O-Phospho-L-serine. O-Phospho-L-serine + 2-Oxoglutarate <=> 3-Phosphonooxypyruvate + L-Glutamate (R04173, EC 2.6.1.52). Catalysed by phosphoserine aminotransferase: serC (EHF44_02050).
3. O-Phospho-L-serine => L-Serine. O-Phospho-L-serine + H2O <=> L-Serine + Orthophosphate (R00582, EC 3.1.3.3). Catalysed by phosphoserine phosphatase: serB (EHF44_15210).

[Reaction sequence 2 (genes listed for only part of it)]
1. Glycine => L-Serine. 5,10-Methylenetetrahydrofolate + Glycine + H2O <=> Tetrahydrofolate + L-Serine (R00945, EC 2.1.2.1). Catalysed by glycine hydroxymethyltransferase: EHF44_09535.
2. L-Serine => Hydroxypyruvate. L-Serine + Glyoxylate <=> Hydroxypyruvate + Glycine (R00588, EC 2.6.1.45). Catalysed by alanine-glyoxylate transaminase / serine-glyoxylate transaminase / serine-pyruvate transaminase: EHF44_21185.
3. Hydroxypyruvate => D-Glycerate. Reaction R01388. No gene is listed for this step.
4. D-Glycerate => 2-Phospho-D-glycerate. D-Glycerate + ATP <=> 2-Phospho-D-glycerate + ADP (R08572, EC 2.7.1.165). Catalysed by glycerate 2-kinase: EHF44_03365, EHF44_06155.
5. 2-Phospho-D-glycerate <=> Phosphoenolpyruvate. 2-Phospho-D-glycerate <=> Phosphoenolpyruvate + H2O (R00658, EC 4.2.1.11). Catalysed by enolase 1/2/3: EHF44_17110.
6. Phosphoenolpyruvate => Oxaloacetate. Orthophosphate + Oxaloacetate <=> H2O + Phosphoenolpyruvate + CO2 (R00345, EC 4.1.1.31). Catalysed by phosphoenolpyruvate carboxylase: EHF44_09115.
7. Oxaloacetate => (S)-Malate. (S)-Malate + NAD+ <=> Oxaloacetate + NADH + H+ (R00342, EC 1.1.1.37). Catalysed by malate dehydrogenase: EHF44_10925.
8. (S)-Malate => L-Malyl-CoA. Reaction R01256. No gene is listed for this step.
9. L-Malyl-CoA => Glyoxylate. Reaction R00473. No gene is listed for this step.
10. Glyoxylate => Glycine. Reaction R00588 (EHF44_21185), as in step 2 of reaction sequence 2.

[Reaction sequence 3 (genes listed for only part of it)]
1. Formaldehyde => Glycerone. Reaction R01440. No gene is listed for this step.
2. Glycerone => Glycerone phosphate. Reaction R01011. No gene is listed for this step.
3. Glycerone phosphate <=> D-Fructose 1,6-bisphosphate. D-Fructose 1,6-bisphosphate <=> Glycerone phosphate + D-Glyceraldehyde 3-phosphate (R01068, EC 4.1.2.13). Catalysed by fructose-bisphosphate aldolase, class II: EHF44_02910.
4. D-Fructose 1,6-bisphosphate => D-Fructose 6-phosphate. D-Fructose 1,6-bisphosphate + H2O <=> D-Fructose 6-phosphate + Orthophosphate (R00762, EC 3.1.3.11). Catalysed by fructose-1,6-bisphosphatase I: EHF44_17995.

[Further reactions]
- Acetate <=> Acetyl phosphate. ATP + Acetate <=> ADP + Acetyl phosphate (R00315, EC 2.7.2.1). Catalysed by acetate kinase: EHF44_02585.
- Acetyl phosphate <=> Acetyl-CoA. Acetyl-CoA + Orthophosphate <=> CoA + Acetyl phosphate (R00230, EC 2.3.1.8). Catalysed by phosphate acetyltransferase: EHF44_02580.
- Acetate <=> Acetyl-CoA. ATP + Acetate + CoA <=> AMP + Diphosphate + Acetyl-CoA (R00235, EC 6.2.1.1). Catalysed by acetyl-CoA synthetase: acs (EHF44_11415), EHF44_17080.
- (2R)-3-Sulfolactate => 3-Sulfopyruvate. (2R)-3-Sulfolactate + NAD+ <=> 3-Sulfopyruvate + NADH + H+ (R07136, EC 1.1.1.37). Catalysed by malate dehydrogenase: EHF44_10925.
- L-Serine => 5,10-Methylenetetrahydromethanopterin. L-Serine + 5,6,7,8-Tetrahydromethanopterin <=> 5,10-Methylenetetrahydromethanopterin + Glycine + H2O (R09099, EC 2.1.2.1). Catalysed by glycine hydroxymethyltransferase: EHF44_09535.
- 2-Phospho-D-glycerate <=> 3-Phospho-D-glycerate (R01518, EC 5.4.2.11). Catalysed by 2,3-bisphosphoglycerate-dependent phosphoglycerate mutase: EHF44_04125; 2,3-bisphosphoglycerate-dependent phosphoglycerate mutase: EHF44_03295.
- Formate => CO2. Formate + NAD+ <=> H+ + CO2 + NADH (R00519, EC 1.17.1.9). Catalysed by formate dehydrogenase major subunit: EHF44_02625, EHF44_21470, fdnG (EHF44_21475); formate dehydrogenase iron-sulfur subunit: EHF44_02630, fdxH (EHF44_21480); formate dehydrogenase subunit delta: EHF44_02615; formate dehydrogenase subunit gamma: EHF44_02635, EHF44_21485.
- Pyruvate => Phosphoenolpyruvate. ATP + Pyruvate + H2O <=> AMP + Phosphoenolpyruvate + Orthophosphate (R00199, EC 2.7.9.2). Catalysed by pyruvate, water dikinase: EHF44_13235.
- S-(Hydroxymethyl)glutathione => S-Formylglutathione. S-(Hydroxymethyl)glutathione + NAD+ <=> S-Formylglutathione + NADH + H+ (R06983, EC 1.1.1.284). Catalysed by S-(hydroxymethyl)glutathione dehydrogenase / alcohol dehydrogenase: EHF44_25375.
- S-Formylglutathione => Formate. S-Formylglutathione + H2O <=> Formate + Glutathione (R00527, EC 3.1.2.12). Catalysed by S-formylglutathione hydrolase: fghA (EHF44_25370).

[Compounds on the reference map, across all species]
CO2; Pyruvate; Acetyl-CoA; Acetate; Oxaloacetate; Glycine; Glyoxylate; Formate; L-Serine; Formaldehyde; Phosphoenolpyruvate; L-Tyrosine; D-Fructose 6-phosphate; Tetrahydrofolate; Glycerone phosphate; D-Glyceraldehyde 3-phosphate; Methanol; 5,10-Methylenetetrahydrofolate; (S)-Malate; Hydroxypyruvate; Glycerone; 3-Phospho-D-glycerate; D-Ribulose 5-phosphate; Methylamine; Acetyl phosphate; D-Xylulose 5-phosphate; CO; D-Glycerate; 2-Oxoadipate; D-Fructose 1,6-bisphosphate; Tyramine; Dimethylamine; Trimethylamine; Sulfoacetaldehyde; 2-Phospho-D-glycerate; Methanofuran; Coenzyme F420; Formylmethanofuran; O-Phospho-L-serine; S-Formylglutathione; N-Methyl-L-glutamate; Reduced coenzyme F420; Trimethylamine N-oxide; 5,6,7,8-Tetrahydromethanopterin; 5-Formyl-5,6,7,8-tetrahydromethanopterin; Methane; 3-Phosphonooxypyruvate; Coenzyme M; 2-(Methylthio)ethanesulfonate; 5,10-Methenyltetrahydromethanopterin; L-Malyl-CoA; 5,10-Methylenetetrahydromethanopterin; 5-Methyl-5,6,7,8-tetrahydromethanopterin; Coenzyme B; 5-Amino-6-(1-D-ribitylamino)uracil; Coenzyme M 7-mercaptoheptanoylthreonine-phosphate heterodisulfide; 3-Sulfopyruvate; D-arabino-Hex-3-ulose 6-phosphate; (2R)-O-Phospho-3-sulfolactate; (2R)-3-Sulfolactate; S-(Hydroxymethyl)glutathione; (R)-(Homo)2-citrate; 2-Oxopimelate; 2-Oxosuberate; 7-Oxoheptanoic acid; 7-Mercaptoheptanoic acid; 7-Mercaptoheptanoylthreonine; (-)-threo-Iso(homo)2-citrate; (R)-(Homo)3-citrate; (-)-threo-Iso(homo)3-citrate; 5-Methyl-H4SPT; Tetrahydrosarcinapterin; Coenzyme F420-3; Coenzyme F420-1; Coenzyme F420-0; 7,8-Didemethyl-8-hydroxy-5-deazariboflavin; (2S)-Lactyl-2-diphospho-5'-guanosine; (2S)-2-Phospholactate; cis-(Homo)2-aconitate; cis-(Homo)3-aconitate; gamma-Glutamyltyramine; (5-Formylfuran-3-yl)methyl phosphate; [5-(Aminomethyl)furan-3-yl]methyl phosphate; [5-(Aminomethyl)furan-3-yl]methyl diphosphate; (4-{4-[2-(gamma-L-Glutamylamino)ethyl]phenoxymethyl}furan-2-yl)methanamine; 5-Amino-5-(4-hydroxybenzyl)-6-(D-ribitylimino)-5,6-dihydrouracil; Dehydro coenzyme F420-0; Enolpyruvoyl-2-diphospho-5'-guanosine

This pathway is Methane metabolism - Cupriavidus pauculus.
KEGG pathway cpau00680
Class: Metabolism > Energy metabolism

Methane is metabolized principally by methanotrophs and methanogens in the global carbon cycle. Methanotrophs consume methane as the only source of carbon, while methanogens produce methane as a metabolic byproduct. Methylotrophs, which are microorganisms that can obtain energy for growth by oxidizing one-carbon compounds, such as methanol and methane, are situated between methanotrophs and methanogens. Methanogens can obtain energy for growth by converting a limited number of substrates to methane under anaerobic conditions. Three types of methanogenic pathways are known: CO2 to methane, methanol to methane, and acetate to methane. Methanogens use 2-mercaptoethanesulfonate (CoM; coenzyme M) as the terminal methyl carrier in methanogenesis and have four enzymes for CoM biosynthesis. Coenzyme B-Coenzyme M heterodisulfide reductase (Hdr), requiring for the final reaction steps of methanogenic pathway, is divided into two types: cytoplasmic HdrABC in most methanogens and membrane-bound HdrED in Methanosarcina species. In methanotrophs and methyltrophs methane is oxidized to form formaldehyde, which is at the diverging point for further oxidation to CO2 for energy source and assimilation for biosynthesis. There are three pathways that convert formaldehyde to C2 or C3 compounds: serine pathway, ribulose monophosphate pathway, and xylulose monophosphate pathway. The first two pathways are found in prokaryotes and the third is found in yeast. As a special case of methylotrophs, various amines can be used as carbon sources in trimethylamine metabolism.

[Modules complete in this genome]
- Serine biosynthesis, glycerate-3P => serine (M00020)

[Related pathways]
- Glycolysis / Gluconeogenesis; Pentose phosphate pathway; Glycine, serine and threonine metabolism; Lysine biosynthesis; Glyoxylate and dicarboxylate metabolism; Other carbon fixation pathways; Riboflavin metabolism; Folate biosynthesis; Nitrogen metabolism; Sulfur metabolism
